NAD Phosphorylation and Dephosphorylation (SMP0357088)

Organism: Bacteroides finegoldii DSM 17565
Category: Metabolite Pathway / Metabolic
Propagated by homology from SMP0002093

Description
NAD kinase is required for converting NAD to NADP in various organisms such as groups of archaea, eubacteria and eukaryotes. For example, NAD kinase has shown its important role for the growth in Salmonella enterica and the importance in E.coli. NADP can be converted back to NAD via facilitation of alkaline phosphatase with water (hydroxylation).

Reactions among these elements
1. Adenosine triphosphate + NAD => Adenosine diphosphate + NADP; enzyme: NAD kinase
2. NAD => NADP; enzyme: NAD kinase
3. NADP + Water => NAD + Phosphate; enzyme: alkaline phosphatase

Compounds and other labels in the diagram
Adenosine diphosphate; Adenosine triphosphate; Hydrogen Ion; NAD; NADH; NADP; NADPH; Phosphate; Protein; Water